Valine, leucine and isoleucine biosynthesis - Mycolicibacterium sarraceniae
KEGG pathway msar00290
Organism: Mycolicibacterium sarraceniae (Prokaryotes > Bacteria > Actinomycetota > Mycolicibacterium)
Derived from the reference map by orthology, which does not show that the pathway is active here.
Class: Metabolism > Amino acid metabolism

Valine/isoleucine biosynthesis, pyruvate => valine / 2-oxobutanoate => isoleucine (module M00019, complete in this genome)
1. Pyruvate => (S)-2-Acetolactate. (S)-2-Acetolactate + CO2 <=> 2 Pyruvate (R00226, EC 2.2.1.6). Catalysed by acetolactate synthase I/II/III large subunit: MSAR_00110, MSAR_02700, ilvX (MSAR_10320), MSAR_38480, ilvB (MSAR_48790); acetolactate synthase I/III small subunit: MSAR_00080, ilvH (MSAR_48780).
2. (S)-2-Acetolactate <=> 3-Hydroxy-3-methyl-2-oxobutanoic acid (R05071, EC 1.1.1.86). Catalysed by ketol-acid reductoisomerase: MSAR_00060, ilvC (MSAR_48770).
3. 3-Hydroxy-3-methyl-2-oxobutanoic acid <=> (R)-2,3-Dihydroxy-3-methylbutanoate. (R)-2,3-Dihydroxy-3-methylbutanoate + NADP+ <=> 3-Hydroxy-3-methyl-2-oxobutanoic acid + NADPH + H+ (R04440, EC 1.1.1.86). Catalysed by ketol-acid reductoisomerase: MSAR_00060, ilvC.
* Alternative to steps 2-3: (S)-2-Acetolactate => (R)-2,3-Dihydroxy-3-methylbutanoate. (R)-2,3-Dihydroxy-3-methylbutanoate + NADP+ <=> (S)-2-Acetolactate + NADPH + H+ (R04439, EC 1.1.1.86). Catalysed by ketol-acid reductoisomerase: MSAR_00060, ilvC.
4. (R)-2,3-Dihydroxy-3-methylbutanoate => 3-Methyl-2-oxobutanoic acid. (R)-2,3-Dihydroxy-3-methylbutanoate <=> 3-Methyl-2-oxobutanoic acid + H2O (R04441, EC 4.2.1.9). Catalysed by dihydroxy-acid dehydratase: ilvD_1 (MSAR_18180), ilvD_2 (MSAR_40940).
5. 3-Methyl-2-oxobutanoic acid => L-Valine. L-Valine + 2-Oxoglutarate <=> 3-Methyl-2-oxobutanoic acid + L-Glutamate (R01214, EC 2.6.1.42). Catalysed by branched-chain amino acid aminotransferase: ilvE (MSAR_35730), MSAR_48110.
6. New starting compound: 2-Oxobutanoate => (S)-2-Aceto-2-hydroxybutanoate. Pyruvate + 2-Oxobutanoate <=> (S)-2-Aceto-2-hydroxybutanoate + CO2 (R08648, EC 2.2.1.6). Catalysed by acetolactate synthase I/II/III large subunit: MSAR_00110, MSAR_02700, ilvX, MSAR_38480, ilvB; acetolactate synthase I/III small subunit: MSAR_00080, ilvH.
7. (S)-2-Aceto-2-hydroxybutanoate <=> (R)-3-Hydroxy-3-methyl-2-oxopentanoate (R05069, EC 1.1.1.86). Catalysed by ketol-acid reductoisomerase: MSAR_00060, ilvC.
8. (R)-3-Hydroxy-3-methyl-2-oxopentanoate <=> (R)-2,3-Dihydroxy-3-methylpentanoate. (R)-2,3-Dihydroxy-3-methylpentanoate + NADP+ <=> (R)-3-Hydroxy-3-methyl-2-oxopentanoate + NADPH + H+ (R05068, EC 1.1.1.86). Catalysed by ketol-acid reductoisomerase: MSAR_00060, ilvC.
9. (R)-2,3-Dihydroxy-3-methylpentanoate => (S)-3-Methyl-2-oxopentanoic acid. (R)-2,3-Dihydroxy-3-methylpentanoate <=> (S)-3-Methyl-2-oxopentanoic acid + H2O (R05070, EC 4.2.1.9). Catalysed by dihydroxy-acid dehydratase: ilvD_1, ilvD_2.
10. (S)-3-Methyl-2-oxopentanoic acid => L-Isoleucine. L-Isoleucine + 2-Oxoglutarate <=> (S)-3-Methyl-2-oxopentanoic acid + L-Glutamate (R02199, EC 2.6.1.42). Catalysed by branched-chain amino acid aminotransferase: ilvE, MSAR_48110.

Leucine biosynthesis, 2-oxoisovalerate => 2-oxoisocaproate (module M00432, complete in this genome)
1. 3-Methyl-2-oxobutanoic acid + Acetyl-CoA => alpha-Isopropylmalate. alpha-Isopropylmalate + CoA <=> Acetyl-CoA + 3-Methyl-2-oxobutanoic acid + H2O (R01213, EC 2.3.3.13). Catalysed by 2-isopropylmalate synthase: leuA (MSAR_12440).
2. alpha-Isopropylmalate <=> (2R,3S)-3-Isopropylmalate. alpha-Isopropylmalate <=> 2-Isopropylmaleate + H2O (R03968, EC 4.2.1.33). Catalysed by 3-isopropylmalate/(R)-2-methylmalate dehydratase large subunit: leuC (MSAR_48650); 3-isopropylmalate/(R)-2-methylmalate dehydratase small subunit: leuD (MSAR_48640). Then: (2R,3S)-3-Isopropylmalate <=> 2-Isopropylmaleate + H2O (R04001, EC 4.2.1.33). Catalysed by 3-isopropylmalate/(R)-2-methylmalate dehydratase large subunit: leuC; 3-isopropylmalate/(R)-2-methylmalate dehydratase small subunit: leuD.
3. (2R,3S)-3-Isopropylmalate => 4-Methyl-2-oxopentanoate. (2R,3S)-3-Isopropylmalate + NAD+ <=> (2S)-2-Isopropyl-3-oxosuccinate + NADH + H+ (R04426, EC 1.1.1.85). Catalysed by 3-isopropylmalate dehydrogenase: leuB (MSAR_48730). Then: 4-Methyl-2-oxopentanoate + CO2 <=> (2S)-2-Isopropyl-3-oxosuccinate (R01652). Non-enzymatic.

Isoleucine biosynthesis, pyruvate => 2-oxobutanoate (module M00535, partly present)
1. Pyruvate => (R)-2-Methylmalate. Reaction R07399. No gene is listed for this step.
2. (R)-2-Methylmalate => 2-Methylmaleate. (R)-2-Methylmalate <=> 2-Methylmaleate + H2O (R03896, EC 4.2.1.35). Catalysed by 3-isopropylmalate/(R)-2-methylmalate dehydratase large subunit: leuC; 3-isopropylmalate/(R)-2-methylmalate dehydratase small subunit: leuD.
3. 2-Methylmaleate => D-erythro-3-Methylmalate. 2-Methylmaleate + H2O <=> D-erythro-3-Methylmalate (R03898, EC 4.2.1.35). Catalysed by 3-isopropylmalate/(R)-2-methylmalate dehydratase large subunit: leuC; 3-isopropylmalate/(R)-2-methylmalate dehydratase small subunit: leuD.
4. D-erythro-3-Methylmalate => 2-Oxobutanoate. 2-Oxobutanoate + CO2 + NADH + H+ <=> D-erythro-3-Methylmalate + NAD+ (R00994, EC 1.1.1.85). Catalysed by 3-isopropylmalate dehydrogenase: leuB.

Further reactions
* L-Threonine => 2-Oxobutanoate. L-Threonine <=> 2-Oxobutanoate + Ammonia (R00996, EC 4.3.1.19). Catalysed by threonine dehydratase: ilvA (MSAR_43610).
* 3-Methyl-2-oxobutanoic acid <=> L-Valine. L-Valine + Pyruvate <=> 3-Methyl-2-oxobutanoic acid + L-Alanine (R01215, EC 2.6.1.66). Catalysed by alanine-synthesizing transaminase: MSAR_02650, MSAR_20610.
* L-Leucine <=> 4-Methyl-2-oxopentanoate. L-Leucine + 2-Oxoglutarate <=> 4-Methyl-2-oxopentanoate + L-Glutamate (R01090, EC 2.6.1.42). Catalysed by branched-chain amino acid aminotransferase: ilvE, MSAR_48110.

Modules complete in this genome
* Valine/isoleucine biosynthesis, pyruvate => valine / 2-oxobutanoate => isoleucine (M00019)
* Isoleucine biosynthesis, threonine => 2-oxobutanoate => isoleucine (M00570)
* Leucine biosynthesis, 2-oxoisovalerate => 2-oxoisocaproate (M00432)
